Organism: Melioribacter roseus P3M-2. Proteins placed by automatic annotation (unreviewed entries).

Sub-pathway: UMP from uracil
Step 1 of 1: uracil phosphoribosyltransferase (EC 2.4.2.9). Genes: MROS_1895 (I6YX21)
  UMP + diphosphate = 5-phospho-alpha-D-ribose 1-diphosphate + uracil [RHEA:13017]

Pathway: UMP biosynthesis via salvage pathway (pyrimidine metabolism) in Melioribacter roseus P3M-2.
